Pathway: Pinene, camphor and geraniol degradation - Alienimonas californiensis
KEGG pathway acaf00907
Organism: Alienimonas californiensis (Prokaryotes > Bacteria > Planctomycetota > Alienimonas)
The steps and any description are KEGG's general ones. This genome's genes are matched to them by orthology.
Class: Metabolism > Metabolism of terpenoids and polyketides

[Reactions]
  Geraniol => Geranial. Geraniol + NADP+ <=> Geranial + NADPH + H+ (R03581, EC 1.1.1.183). Catalysed by alcohol/geraniol dehydrogenase (NADP+): ahr (CA12_37380).
  Nerol => cis-Citral. Nerol + NADP+ <=> cis-Citral + NADPH + H+ (R08083, EC 1.1.1.183). Catalysed by alcohol/geraniol dehydrogenase (NADP+): ahr.
